Phenylpropanoid biosynthesis in Methylocystis sp. (strain SC2)
Subsystem of Path2Models BMID000000142642, a genome-scale metabolic model of Methylocystis sp. (strain SC2). It holds 1 reaction and 1 gene.
The model assigns no subsystems; reactions are grouped by the KEGG pathway of their KEGG reaction, so a group may be only a fragment of its pathway. Arrows are two-way because the pipeline did not curate directions.

- H2O + cis-beta-D-glucosyl-2-hydroxycinnamate <=> cis-2-coumarate + D-glucopyranose in the intracellular. beta-D-Glucosyl-2-coumarinate glucohydrolase (EC 3.2.1.21), encoded by BN69_1882.